131111.13 (emmamglass/Bacterial_Pathogens_GENRE_Database): Nitrogen metabolism
Organism: Schaalia turicensis
7 reactions and 8 genes.
The model file names no subsystems; reactions are grouped by the subsystem or pathway that their identifiers have in BiGG, VMH, KEGG or MetaCyc, so a group may be only a fragment of its pathway.
Identifiers like soo:FBF35_05245 are KEGG genes, often of other species, which seem to stand in for this genome's matching genes.

1. ATP:carbamate phosphotransferase, EC 2.7.2.2
   Carbamate + ATP ⇌ ADP + Carbamoylphosphate  (cytosol)
   Genes: soo:FBF35_05245 or haxi:HAALTHF_04080n or mim:AKG07_04015 or sns:VC03_03960 or soo:FBF35_05250

2. reduced ferredoxin:dinitrogen oxidoreductase (ATP-hydrolysing), EC 1.18.6.1
   N2 + 8 Reducedferredoxin + 16 H2O + 16 ATP ⇌ 8 Oxidizedferredoxin + H2 + 16 ADP + 16 Phosphate + 2 NH3 + 6 H+  (cytosol)
   Genes: eca:ECA2956

3. Nitrite Reductase (No-Forming), EC 1.7.2.1
   Nitrite + Cytochrome c2+ + H+ ⇌ Cytochrome c3+ + NO + H2O  (cytosol)
   Genes: bast:BAST_1175

4. ammonia:ferricytochrome-c oxidoreductase, EC 1.7.2.2
   2 H2O + NH3 + 6 Cytochrome c3+ ⇌ 7 H+ + Nitrite + 6 Cytochrome c2+  (cytosol)

5. Nitric-Oxide:Oxidized Azurin Oxidoreductase, EC 1.7.2.1
   Oxidized azurin + H2O + NO ⇌ Reduced azurin + H+ + Nitrite  (cytosol)
   Genes: bast:BAST_1175

6. Nitrous-Oxide:Ferricytochrome-C Oxidoreductase, EC 1.7.2.5
   2 NO + AH2 ⇌ Nitrous oxide + H2O + A  (cytosol)
   Genes: smus:C7J88_02870

7. Nitrogen:Ferricytochrome-C Oxidoreductase (N2O-Forming), EC 1.7.2.4
   H2O + N2 + A ⇌ Nitrous oxide + AH2  (cytosol)